Menaquinone biosynthesis in Nesospiza acunhae

Class: Quinol/quinone metabolism. Proteins placed by automatic annotation (unreviewed entries).

Member: 4-hydroxybenzoate polyprenyltransferase (EC 2.5.1.39). Genes: Ubiad1 (NESACU_R09271, A0A7K7RR72)
  menadiol + (2E,6E,10E)-geranylgeranyl diphosphate = menaquinol-4 + diphosphate [RHEA:74083]
  all-trans-decaprenyl diphosphate + 4-hydroxybenzoate = 4-hydroxy-3-(all-trans-decaprenyl)benzoate + diphosphate [RHEA:44564]
